Pathway: DNA replication - Desulfosarcina widdelii
KEGG pathway dwd03030
Organism: Desulfosarcina widdelii (Prokaryotes > Bacteria > Thermodesulfobacteriota > Desulfosarcina)
The steps and any description are KEGG's general ones. This genome's genes are matched to them by orthology.
Class: Genetic Information Processing > Replication and repair

## Genes
DSCW_09850: DNA polymerase III subunit epsilon [K02342; EC 2.7.7.7]
DSCW_33710: DNA polymerase III subunit epsilon [K02342; EC 2.7.7.7]
dnaE (DSCW_12340): DNA-directed DNA polymerase [K02337; EC 2.7.7.7]
dnaX (DSCW_65750): DNA polymerase III subunit gamma/tau [K02343; EC 2.7.7.7]
DSCW_63400: DNA polymerase III subunit delta' [K02341; EC 2.7.7.7]
DSCW_02040: hypothetical protein [K02340; EC 2.7.7.7]
dnaN (DSCW_41810): DNA polymerase III subunit beta [K02338; EC 2.7.7.7]
dnaB (DSCW_00050): replicative DNA helicase [K02314; EC 5.6.2.3]
DSCW_20270: hypothetical protein [K02314; EC 5.6.2.3]
dnaG (DSCW_14580): DNA primase [K02316; EC 2.7.7.101]
DSCW_00940: hypothetical protein [K03111]
DSCW_36430: hypothetical protein [K03111]
DSCW_42820: hypothetical protein [K03111]
DSCW_49010: hypothetical protein [K03111]
rnhA (DSCW_02700): ribonuclease H [K03469; EC 3.1.26.4]
rnhB (DSCW_62520): ribonuclease HII [K03470; EC 3.1.26.4]
polA (DSCW_45400): DNA polymerase [K02335; EC 2.7.7.7]
ligA (DSCW_17230): DNA ligase [K01972; EC 6.5.1.2]
